MapMan bin: Protein biosynthesis > ribosome biogenesis > large ribosomal subunit (LSU) > LSU proteome > component RPL35a
Species: Daucus carota
Database: MapMan bin assignment (PLAZA 5.0)
Identifier: 17.1.2.1.36
Parent bin: Protein biosynthesis > ribosome biogenesis > large ribosomal subunit (LSU) > LSU proteome

Genes assigned to this bin (2):
- DCAR_024841
- DCAR_027560
